Glycine biosynthesis in Chitinophaga niastensis

Class: Amino-acid biosynthesis. Proteins placed by automatic annotation (unreviewed entries).

Sub-pathway: glycine from L-serine
Step 1 of 1: glycine hydroxymethyltransferase (EC 2.1.2.1). Genes: glyA (CLV51_1011207, A0A2P8HUG3)
  (6R)-5,10-methylene-5,6,7,8-tetrahydrofolate + glycine + H2O = (6S)-5,6,7,8-tetrahydrofolate + L-serine [RHEA:15481]
